Organism: Physcomitrium patens
Source: MapMan bin assignment (PLAZA 5.0)

Genes assigned to this bin (1):
- LOC112286997 (protein APEM9)

MapMan bin: Protein translocation > peroxisome > importomer translocation system > receptor export system > PEX1-PEX6 membrane anchor component PEX26
Identifier: 23.4.1.5.2
Parent bin: Protein translocation > peroxisome > importomer translocation system > receptor export system
